Flavobacterium_sp_S1_bc01_testmultiplegenomes (TheMEMOLab/SalmonMicrobialGenomeAtlas_SMGA): genome-scale metabolic model of Flavobacterium sp. S1
File Flavobacterium_sp_S1_bc01_testmultiplegenomes.mat in the GitHub repository TheMEMOLab/SalmonMicrobialGenomeAtlas_SMGA.
Created by DEMETER, Molecular Systems Physiology group

The model has 1057 reactions, 1003 metabolites and 712 genes. Metabolites by compartment: cytosol 941, extracellular space 62.

Subsystems (reactions, genes):
- Glycerophospholipid metabolism: 127, 25
- Fatty acid synthesis: 96, 19
- Exchange/demand reaction: 69, 97
- Transport, extracellular: 66, 55
- Nucleotide interconversion: 60, 35
- Cell wall biosynthesis: 39, 28
- Valine, leucine, and isoleucine metabolism: 30, 23
- Glycolysis/gluconeogenesis: 30, 33
- Lipopolysaccharide biosynthesis: 30, 14
- Folate metabolism: 22, 24
- Pyrimidine synthesis: 22, 10
- Citric acid cycle: 19, 17
- Methionine and cysteine metabolism: 19, 24
- Pyruvate metabolism: 18, 23
- Peptide metabolism: 18, 2
- Ubiquinone and other terpenoid-quinone biosynthesis: 18, 8
- Tryptophan metabolism: 17, 15
- Reactions with no subsystem: 17, 40
- Arginine and proline metabolism: 16, 11
- Glycine, serine, alanine, and threonine metabolism: 16, 22
- Histidine metabolism: 16, 16
- Phenylalanine metabolism: 16, 18
- Purine synthesis: 13, 11
- Vitamin B12 metabolism: 12, 5
- CoA synthesis: 12, 8
- Pentose phosphate pathway: 12, 14
- NAD metabolism: 11, 11
- Pyrimidine catabolism: 10, 8
- Fatty acid oxidation: 10, 11
- Alanine and aspartate metabolism: 10, 19
- Vitamin B2 metabolism: 10, 10
- Lysine metabolism: 10, 7
- Tyrosine metabolism: 9, 13
- Vitamin B6 metabolism: 9, 5
- Glutamate metabolism: 9, 14
- Heme synthesis: 9, 9
- Fructose and mannose metabolism: 9, 11
- Purine catabolism: 8, 8
- Aminosugar metabolism: 7, 8
- Thiamine metabolism: 7, 5
- Terpenoid backbone biosynthesis: 7, 2
- Pentose and glucuronate interconversions: 6, 6
- Butanoate metabolism: 6, 11
- Biotin metabolism: 6, 7
- Glutathione metabolism: 5, 4
- Urea cycle: 5, 11
- Starch and sucrose metabolism: 5, 5
- Cholesterol metabolism: 5, 3
- Squalene and cholesterol synthesis: 5, 4
- Glyoxylate and dicarboxylate metabolism: 5, 7
- Propanoate metabolism: 4, 7
- Beta-alanine metabolism: 4, 3
- Tetrahydrobiopterin metabolism: 4, 9
- Sulfur metabolism: 4, 8
- Others: 3, 4
- Galactose metabolism: 3, 5
- Nucleotide salvage pathway: 3, 3
- ROS detoxification: 3, 7
- Unassigned: 3, 4
- Aminobenzoate degradation: 2, 8
- Nucleotide sugar metabolism: 2, 3
- Nitrogen metabolism: 2, 1
- Benzoate degradation: 1, 2
- Miscellaneous: 1, 2
- Inorganic ion metabolism: 1, 1
- Geraniol degradation: 1, 1
- Oxidative phosphorylation: 1, 1
- Selenoamino acid metabolism: 1, 1
- CoA catabolism: 1, 1